Organism: Thamnidium elegans. Proteins placed by automatic annotation (unreviewed entries).

Sub-pathway: myo-inositol from D-glucose 6-phosphate
Step 1 of 2: inositol-3-phosphate synthase (EC 5.5.1.4). Genes: INT48_004476 (A0A8H7SXW5)
  D-glucose 6-phosphate = 1D-myo-inositol 3-phosphate [RHEA:10716]
Step 2 of 2: inositol-phosphate phosphatase (EC 3.1.3.25). Genes: INT48_009573 (A0A8H7W3Q7)
  a myo-inositol phosphate + H2O = myo-inositol + phosphate [RHEA:24056]

Pathway: myo-inositol biosynthesis (polyol metabolism) in Thamnidium elegans.
